A KEGG organism pathway
Organism: Lutra lutra (Eurasian river otter) (Eukaryotes > Animals > Mammals > Carnivora)
Genes are placed on KEGG's reference pathway by orthology. The organism may not use every step.

Interactions and regulation (reference wiring, genes placed by orthology):
- LAMA1/LAMA2 binds DAG1.
- DAG1 binds DAG1.
- DAG1 binds DMD (missing interaction).
- DAG1 binds the complex of SGCD + SGCG/SGCZ + SGCB + SGCA/SGCE.
- DMD binds ACTG1 group (ACTG1, ACTB, 125092924 [ACTB_G1], 125093566 [ACTB_G1], 125102727 [ACTB_G1]) (missing interaction).
- CD55 indirectly activates FYN and ABL1/ABL2.
- FYN activates CAV1 by phosphorylation.
- ABL1/ABL2 activates RAC1 group (RAC1, RAC2, RAC3, 125101158 [RAC1]).
- SSPN binds the complex of SGCD + SGCG/SGCZ + SGCB + SGCA/SGCE.
- CAV3 binds NOS1.
- NOS1 binds the complex of SNTA1/SNTB2/SNTB1 + DTNA + DMD.
- CD40LG activates CD40.
- CD80/CD86 activates CD28.
- ICAM1 activates ITGAL/ITGB2.
- CASP8 activates BID.
- BID indirectly activates 125080891 [CYC]/125082666 [CYC]/125109865 [CYC].
- 125080891 [CYC]/125082666 [CYC]/125109865 [CYC] activates CASP9.
- CASP9 activates CASP3.

Genes:
- CASP3 (125091274): caspase-3 [K02187; EC 3.4.22.56]
- CD40 (125109530): tumor necrosis factor receptor superfamily member 5-like isoform X1 [K03160]
- CD40LG (125092458): CD40 ligand isoform X1 [K03161]
- EIF4G2 (125078600): LOW QUALITY PROTEIN: eukaryotic translation initiation factor 4 gamma 2-like [K03260]
- EIF4G3 (125098921): eukaryotic translation initiation factor 4 gamma 3 isoform X1 [K03260]
- EIF4G1 (125101396): eukaryotic translation initiation factor 4 gamma 1 isoform X1 [K03260]
- CD55 (125085855): complement decay-accelerating factor-like isoform X1 [K04006]
- RAC1 (125090900): ras-related C3 botulinum toxin substrate 1 [K04392]
- 125101158: ras-related C3 botulinum toxin substrate 1-like [K04392]
- CASP8 (125094998): caspase-8-like isoform X1 [K04398; EC 3.4.22.61]
- CASP9 (125098709): caspase-9-like isoform X1 [K04399; EC 3.4.22.62]
- CCND1 (125078419): G1/S-specific cyclin-D1 [K04503]
- BID (125106056): BH3 interacting domain death agonist [K04726]
- CD80 (125097777): T-lymphocyte activation antigen CD80-like [K05412]
- CD86 (125103669): T-lymphocyte activation antigen CD86-like isoform X1 [K05413]
- LAMA1 (125082438): laminin, alpha 1/2 [K05637]
- LAMA2 (125101767): laminin, alpha 1/2 [K05637]
- ACTG1 (125087003): actin, cytoplasmic 2 [K05692]
- ACTB (125090635): actin, cytoplasmic 1 [K05692]
- 125092924: actin, cytoplasmic 2-like [K05692]
- 125093566: actin, cytoplasmic 2-like [K05692]
- 125102727: actin, cytoplasmic 2-like [K05692]
- FYN (125103208): tyrosine-protein kinase Fyn isoform X1 [K05703; EC 2.7.10.2]
- ITGAL (125090875): integrin alpha-L-like isoform X1 [K05718]
- DAG1 (125080128): dystroglycan 1 [K06265]
- CAV1 (125080941): caveolin-1 isoform X1 [K06278]
- ITGB2 (125093301): integrin beta-2-like isoform X1 [K06464]
- CD28 (125096335): T-cell-specific surface glycoprotein CD28 isoform X1 [K06470]
- ICAM1 (125084958): intercellular adhesion molecule 1-like isoform X1 [K06490]
- ABL1 (125083176): tyrosine-protein kinase ABL1 isoform X1 [K06619; EC 2.7.10.2]
- 125099812: H-2 class I histocompatibility antigen, Q10 alpha chain-like [K06751]
- 125101548: uncharacterized protein LOC125101548 [K06751]
- 125101549: class I histocompatibility antigen, Gogo-OKO alpha chain-like [K06751]
- 125101800: HLA class I histocompatibility antigen, alpha chain G-like isoform X1 [K06751]
- 125101803: DLA class I histocompatibility antigen, A9/A9 alpha chain-like isoform X1 [K06751]
- 125101804: DLA class I histocompatibility antigen, A9/A9 alpha chain-like [K06751]
- 125101807: LOW QUALITY PROTEIN: DLA class I histocompatibility antigen, A9/A9 alpha chain-like [K06751]
- 125101827: DLA class I histocompatibility antigen, A9/A9 alpha chain-like [K06751]
- 125102525: LOW QUALITY PROTEIN: DLA class I histocompatibility antigen, A9/A9 alpha chain-like [K06751]
- 125101704: HLA class II histocompatibility antigen, DQ alpha 2 chain-like isoform X1 [K06752]
- 125101705: HLA class II histocompatibility antigen, DQ beta 1 chain-like isoform X1 [K06752]
- 125101706: SLA class II histocompatibility antigen, DQ haplotype D alpha chain-like isoform X1 [K06752]
- 125102650: HLA class II histocompatibility antigen, DM beta chain-like isoform X1 [K06752]
- 125102651: HLA class II histocompatibility antigen, DM alpha chain-like [K06752]
- 125103079: LOW QUALITY PROTEIN: HLA class II histocompatibility antigen, DP beta 1 chain-like [K06752]
- 125103096: HLA class II histocompatibility antigen, DO alpha chain-like [K06752]
- 125103134: RLA class II histocompatibility antigen, DP alpha-1 chain-like [K06752]
- 125103156: DLA class II histocompatibility antigen, DR-1 beta chain [K06752]
- 125103158: HLA class II histocompatibility antigen, DR alpha chain [K06752]
- 125103275: HLA class II histocompatibility antigen, DO beta chain-like [K06752]
- CXADR (125095402): coxsackievirus and adenovirus receptor [K06788]
- PRF1 (125084642): perforin 1 [K07818]
- RAC2 (125107249): Ras-related C3 botulinum toxin substrate 2 [K07860]
- RAC3 (125086620): Ras-related C3 botulinum toxin substrate 3 [K07861]
- 125080891: cytochrome c [K08738]
- 125082666: cytochrome c [K08738]
- 125109865: cytochrome c [K08738]
- ABL2 (125085828): tyrosine-protein kinase ABL2 isoform X1 [K08887; EC 2.7.10.2]
- DMD (125091783): LOW QUALITY PROTEIN: dystrophin-like [K10366]
- SGCD (125099948): delta-sarcoglycan [K12563]
- SGCG (125096185): gamma-sarcoglycan [K12564]
- SGCA (125087849): alpha-sarcoglycan [K12565]
- SGCB (125093715): beta-sarcoglycan [K12566]
- CAV3 (125109265): caveolin-3 [K12959]
- NOS1 (125082424): LOW QUALITY PROTEIN: nitric oxide synthase, brain-like [K13240; EC 1.14.13.39]
- 125103828: myosin-7 isoform X1 [K17751]
- MYH6 (125103829): myosin-6 [K17751]
- SSPN (125106666): sarcospan [K22194]
- SNTA1 (125109442): alpha-syntrophin [K24063]
- SNTB2 (125089128): beta-syntrophin [K24064]
- SNTB1 (125097509): beta-syntrophin [K24064]
- DTNA (125081703): dystrobrevin alpha [K26998]
- SGCE (125081241): epsilon-sarcoglycan [K27061]
- SGCZ (125091872): zeta-sarcoglycan [K27062]

This pathway is Viral myocarditis - Lutra lutra (Eurasian river otter).
KEGG pathway llv05416
Class: Human Diseases > Cardiovascular disease

Myocarditis is a cardiac disease associated with inflammation and injury of the myocardium. It results from various etiologies, both noninfectious and infectious, but coxsackievirus B3 (CVB3) is still considered the dominant etiological agent. Myocarditis may be caused by direct cytopathic effects of virus, a pathologic immune response to persistent virus, or autoimmunity triggered by the viral infection. The virus enters the myocyte through internalization of the coxsackie-adenoviral receptor (CAR) and its coreceptor, decay-accelerating factor (DAF). Viral proteases cleave various proteins in the host cell. One example is viral protease 2A, which cleaves eukaryote initiation factor 4G (eIF4G) and the dystrophin protein, resulting in a complete shutdown of cap-dependent RNA translation and cytoskeletal destruction in infected cardiomyocytes, respectively. CVB3 also cleaves the member of the Bcl-2 family Bid, leading to apoptosis. CVB3 infection also induces the cleavage of cyclin D protein through a proteasome-dependent pathway, leading to the host cell-growth arrest. Viral infection and necrosis of myocytes may lead to the release of intracellular antigens, resulting in activation of self-reactive T cells. CVB infection is a significant cause of dilated cardiomyopathy (DCM) as well as myocarditis. Epidemiologically, myocarditis underlies a significant portion of patients with DCM.
